Protein homeostasis > ubiquitin-proteasome system > N-degron pathways > Arg/N-degron pathway > N-terminal modification > cysteine oxidase (PCO)
Vaccinium macrocarpon, MapMan bin assignment (PLAZA 5.0)

Identifier: 19.2.1.2.1.1
Parent bin: Protein homeostasis > ubiquitin-proteasome system > N-degron pathways > Arg/N-degron pathway > N-terminal modification

Genes assigned to this bin (7):
vmacro17650, vmacro09215, vmacro17649, vmacro07562, vmacro12383, vmacro18207, vmacro09214
